A KEGG organism pathway
Organism: Hymenobacter sublimis (Prokaryotes > Bacteria > Bacteroidota > Hymenobacter)
Projected from a reference pathway through KEGG orthologs, so not all of it need apply to this organism.
Only part of this genome's gene assignments is listed here.

Reaction sequence 1 (genes listed for only part of it)
1. L-Aspartate => Iminoaspartate. Reaction R00481 or R07410 or R07407.
2. Iminoaspartate => Quinolinate. Reaction R04292.
3. Quinolinate => Nicotinate D-ribonucleotide. Nicotinate D-ribonucleotide + Diphosphate + CO2 <=> Quinolinate + 5-Phospho-alpha-D-ribose 1-diphosphate (R03348, EC 2.4.2.19). Catalysed by nicotinate-nucleotide pyrophosphorylase (carboxylating): nadC (MWH26_17500).
4. Nicotinate D-ribonucleotide <=> Deamino-NAD+. ATP + Nicotinate D-ribonucleotide <=> Diphosphate + Deamino-NAD+ (R03005, EC 2.7.7.18). Catalysed by nicotinate-nucleotide adenylyltransferase: nadD (MWH26_15040).
5. Deamino-NAD+ => NAD+. ATP + Deamino-NAD+ + L-Glutamine + H2O <=> AMP + Diphosphate + NAD+ + L-Glutamate (R00257, EC 6.3.5.1). Catalysed by NAD+ synthase (glutamine-hydrolysing): nadE (MWH26_02450), nadE (MWH26_19705).

Further reactions
* Succinate semialdehyde => Succinate. Succinate semialdehyde + NAD+ + H2O <=> Succinate + NADH + H+ (R00713, EC 1.2.1.16). Catalysed by succinate-semialdehyde dehydrogenase / glutarate-semialdehyde dehydrogenase: MWH26_06970.
* Succinate semialdehyde => Succinate. Succinate semialdehyde + NADP+ + H2O <=> Succinate + NADPH + H+ (R00714, EC 1.2.1.16, 1.2.1.79). Catalysed by succinate-semialdehyde dehydrogenase / glutarate-semialdehyde dehydrogenase: MWH26_06970.
* Nicotinate D-ribonucleotide <=> Nicotinate. Nicotinate D-ribonucleotide + Diphosphate + ADP + Orthophosphate <=> Nicotinate + 5-Phospho-alpha-D-ribose 1-diphosphate + ATP + H2O + H+ (R01724, EC 6.3.4.21). Catalysed by nicotinate phosphoribosyltransferase: MWH26_16100.
* Nicotinate D-ribonucleotide => Nicotinate D-ribonucleoside. Nicotinate D-ribonucleotide + H2O <=> Nicotinate D-ribonucleoside + Orthophosphate (R03346, EC 3.1.3.5). Catalysed by 5'-nucleotidase: MWH26_13270; 5'/3'-nucleotidase: surE (MWH26_07645).
* Nicotinate D-ribonucleoside <=> Nicotinate. Nicotinate D-ribonucleoside + Orthophosphate <=> Nicotinate + alpha-D-Ribose 1-phosphate + H+ (R02295, EC 2.4.2.1). Catalysed by purine-nucleoside phosphorylase: MWH26_03835.
* Nicotinamide => Nicotinate. Nicotinamide + H2O <=> Nicotinate + Ammonia (R01268, EC 3.5.1.19). Catalysed by nicotinamidase/pyrazinamidase: pncA (MWH26_05490).
* Nicotinamide D-ribonucleotide <=> NAD+. ATP + Nicotinamide D-ribonucleotide <=> Diphosphate + NAD+ (R00137, EC 2.7.7.18). Catalysed by nicotinate-nucleotide adenylyltransferase: nadD.
* NAD+ => NADP+. ATP + NAD+ <=> ADP + NADP+ (R00104, EC 2.7.1.23). Catalysed by NAD+ kinase: MWH26_00555.
* NAD+ => Nicotinamide. NAD+ + Histone N6-acetyl-L-lysine + H2O <=> Nicotinamide + Histone-L-lysine + O-Acetyl-ADP-ribose + H+ (R10633, EC 2.3.1.286). Catalysed by NAD-dependent protein deacetylase/lipoamidase: MWH26_06720.
* NAD+ => Nicotinamide. NAD+ + Protein N6-acetyl-L-lysine + H2O <=> Nicotinamide + Protein lysine + O-Acetyl-ADP-ribose + H+ (R10634, EC 2.3.1.286). Catalysed by NAD-dependent protein deacetylase/lipoamidase: MWH26_06720.
* Nicotinamide D-ribonucleotide => Nicotinate D-ribonucleotide. Nicotinamide D-ribonucleotide + H2O <=> Nicotinate D-ribonucleotide + Ammonia (R02322, EC 3.5.1.42). Catalysed by nicotinamide-nucleotide amidase: MWH26_03395.
* Nicotinamide D-ribonucleotide => Nicotinamide-beta-riboside. Nicotinamide D-ribonucleotide + H2O <=> Nicotinamide-beta-riboside + Orthophosphate (R02323, EC 3.1.3.5). Catalysed by 5'-nucleotidase: MWH26_13270; 5'/3'-nucleotidase: surE.
* Nicotinamide-beta-riboside <=> Nicotinamide. Nicotinamide-beta-riboside + Orthophosphate <=> Nicotinamide + alpha-D-Ribose 1-phosphate (R02294, EC 2.4.2.1). Catalysed by purine-nucleoside phosphorylase: MWH26_03835.

The pathway described above: Nicotinate and nicotinamide metabolism - Hymenobacter sublimis
KEGG pathway hsb00760
Class: Metabolism > Metabolism of cofactors and vitamins
